Organism: Andreesenella acetica. Proteins placed by automatic annotation (unreviewed entries).

Sub-pathway: (S)-dihydroorotate from bicarbonate
Step 1 of 3: carbamoyl-phosphate synthase (glutamine-hydrolyzing) (EC 6.3.5.5); glutaminase (EC 3.5.1.2). Genes: carA2 (CACET_c33500, A0A0D8IB82), carA1 (CACET_c06640, A0A0D8IDX9)
  hydrogencarbonate + L-glutamine + 2 ATP + H2O = carbamoyl phosphate + L-glutamate + 2 ADP + phosphate + 2 H(+) [RHEA:18633]
  L-glutamine + H2O = L-glutamate + NH4(+) [RHEA:15889]
Step 1 of 3: carbamoyl-phosphate synthase (glutamine-hydrolyzing) (EC 6.3.5.5); carbamoyl-phosphate synthase (ammonia) (EC 6.3.4.16). Genes: carB2 (CACET_c13490, A0A0D8IBS5), carB3 (CACET_c33490, A0A0D8IBS6), carB1 (CACET_c06650, A0A0D8IES9)
  hydrogencarbonate + L-glutamine + 2 ATP + H2O = carbamoyl phosphate + L-glutamate + 2 ADP + phosphate + 2 H(+) [RHEA:18633]
  hydrogencarbonate + NH4(+) + 2 ATP = carbamoyl phosphate + 2 ADP + phosphate + 2 H(+) [RHEA:18029]
Step 2 of 3: aspartate carbamoyltransferase (EC 2.1.3.2). Genes: pyrB (CACET_c05750, A0A0D8IE02)
  carbamoyl phosphate + L-aspartate = N-carbamoyl-L-aspartate + phosphate + H(+) [RHEA:20013]
Step 3 of 3: dihydroorotase (EC 3.5.2.3). Genes: pyrC (CACET_c33520, A0A0D8IC55)
  (S)-dihydroorotate + H2O = N-carbamoyl-L-aspartate + H(+) [RHEA:24296]

Sub-pathway: orotate from (S)-dihydroorotate (NAD(+) route)
Step 1 of 1: dihydroorotate dehydrogenase (NAD(+)) (EC 1.3.1.14). Genes: pyrD (CACET_c33470, A0A0D8IC53)
  (S)-dihydroorotate + NAD(+) = orotate + NADH + H(+) [RHEA:13513]
  (S)-dihydroorotate + A = orotate + AH2 [RHEA:18073]

Sub-pathway: UMP from orotate
Step 1 of 2: orotate phosphoribosyltransferase (EC 2.4.2.10). Genes: pyrE (CACET_c33460, A0A0D8IEC6)
  orotidine 5'-phosphate + diphosphate = orotate + 5-phospho-alpha-D-ribose 1-diphosphate [RHEA:10380]
Step 2 of 2: orotidine-5'-phosphate decarboxylase (EC 4.1.1.23). Genes: pyrF (CACET_c33510, A0A0D8IED3)
  orotidine 5'-phosphate + H(+) = UMP + CO2 [RHEA:11596]

Not placed at a step:
Other members. Genes: pyrK (CACET_c33480, A0A0D8IB96)

Pathway: UMP biosynthesis via de novo pathway (pyrimidine metabolism) in Andreesenella acetica.
